Organism: Xenopus tropicalis

Receptors in cell-cell communication lists:
1. acvr2a: listed by ConnectomeDB2025; inferred from the human pair; PMID 16049014, 21702718
2. acvr2b: listed by ConnectomeDB2025; inferred from the human pair; PMID 21702718
3. bmpr1a: listed by ConnectomeDB2025; inferred from the human pair; PMID 16049014, 21702718
4. bmpr1b: listed by ConnectomeDB2025; inferred from the human pair; PMID 16049014, 21702718
5. bmpr2: listed by ConnectomeDB2025; inferred from the human pair; PMID 16049014, 21702718

Ligand: gdf7